EMBL GEMs Paenibacillus algorifonticola XJ259: Transport, Inner Membrane
Organism: Paenibacillus algorifonticola XJ259
101 reactions and 90 genes.
The model file names no subsystems; reactions are grouped by the subsystem or pathway that their identifiers have in BiGG, VMH, KEGG or MetaCyc, so a group may be only a fragment of its pathway.

- 1,2-Diacyl-sn-glycerol (ditetradec-7-enoyl, n-C14:1) [periplasm] -> 1,2-Diacyl-sn-glycerol (ditetradec-7-enoyl, n-C14:1) [cytosol]. 1,2 diacylglycerol transport via flipping (periplasm to cytoplasm, n-C14:1), no gene assigned.
- 1,2-Diacyl-sn-glycerol (dihexadec-9-enoyl, n-C16:1) [periplasm] -> 1,2-Diacyl-sn-glycerol (dihexadec-9-enoyl, n-C16:1) [cytosol]. 1,2 diacylglycerol transport via flipping (periplasm to cytoplasm, n-C16:1), no gene assigned.
- 1,2-Diacyl-sn-glycerol (dioctadec-11-enoyl, n-C18:1) [periplasm] -> 1,2-Diacyl-sn-glycerol (dioctadec-11-enoyl, n-C18:1) [cytosol]. 1,2 diacylglycerol transport via flipping (periplasm to cytoplasm, n-C18:1), no gene assigned.
- 2-tetradecanoyl-sn-glycerol 3-phosphate [periplasm] -> 2-tetradecanoyl-sn-glycerol 3-phosphate [cytosol]. 2-Acyl-sn-glycero-3-phosphatidate (n-C14:0) transporter via facilitated diffusion (periplasm), no gene assigned.
- 2-tetradec-7-enoyl-sn-glycerol 3-phosphate [periplasm] -> 2-tetradec-7-enoyl-sn-glycerol 3-phosphate [cytosol]. 2-Acyl-sn-glycero-3-phosphatidate (n-C14:1) transporter via facilitated diffusion (periplasm), no gene assigned.
- 2-Acyl-sn-glycero-3-phosphoethanolamine (n-C14:0) [periplasm] -> 2-Acyl-sn-glycero-3-phosphoethanolamine (n-C14:0) [cytosol]. 2-Acyl-sn-glycero-3-phosphoethanolamine (n-C14:0) transporter via facilitated diffusion (periplasm), no gene assigned.
- 2-Acyl-sn-glycero-3-phosphoethanolamine (n-C16:0) [periplasm] -> 2-Acyl-sn-glycero-3-phosphoethanolamine (n-C16:0) [cytosol]. 2-Acyl-sn-glycero-3-phosphoethanolamine (n-C16:0) transporter via facilitated diffusion (periplasm), no gene assigned.
- 2-Acyl-sn-glycero-3-phosphoethanolamine (n-C18:0) [periplasm] -> 2-Acyl-sn-glycero-3-phosphoethanolamine (n-C18:0) [cytosol]. 2-Acyl-sn-glycero-3-phosphoethanolamine (n-C18:0) transporter via facilitated diffusion (periplasm), no gene assigned.
- 2-Acyl-sn-glycero-3-phosphoethanolamine (n-C18:1) [periplasm] -> 2-Acyl-sn-glycero-3-phosphoethanolamine (n-C18:1) [cytosol]. 2-Acyl-sn-glycero-3-phosphoethanolamine (n-C18:1) transporter via facilitated diffusion (periplasm), no gene assigned.
- 2-Acyl-sn-glycero-3-phosphoglycerol (n-C16:0) [periplasm] -> 2-Acyl-sn-glycero-3-phosphoglycerol (n-C16:0) [cytosol]. 2-Acyl-sn-glycero-3-phosphoglycerol (n-C16:0) transporter via facilitated diffusion (periplasm), no gene assigned.
- 2-Acyl-sn-glycero-3-phosphoglycerol (n-C16:1) [periplasm] -> 2-Acyl-sn-glycero-3-phosphoglycerol (n-C16:1) [cytosol]. 2-Acyl-sn-glycero-3-phosphoglycerol (n-C16:1) transporter via facilitated diffusion (periplasm), no gene assigned.
- 2-Acyl-sn-glycero-3-phosphoglycerol (n-C18:1) [periplasm] -> 2-Acyl-sn-glycero-3-phosphoglycerol (n-C18:1) [cytosol]. 2-Acyl-sn-glycero-3-phosphoglycerol (n-C18:1) transporter via facilitated diffusion (periplasm), no gene assigned.
- H+ [periplasm] + 2-Dehydro-D-gluconate [periplasm] -> H+ [cytosol] + 2-Dehydro-D-gluconate [cytosol]. 2DHGLCNkt tpp, no gene assigned.
- H+ [periplasm] + 3-Oxoadipate [periplasm] <-> H+ [cytosol] + 3-Oxoadipate [cytosol]. 3OXOADPt LPAREN pp RPAREN, no gene assigned.
- H+ [periplasm] + 4-Hydroxybenzaldehyde [periplasm] -> H+ [cytosol] + 4-Hydroxybenzaldehyde [cytosol]. 4-hydroxybenzoaldehyde transport in via proton symport  (periplasm), no gene assigned.
- H+ [periplasm] + 4-Hydroxyphenylacetate [periplasm] -> H+ [cytosol] + 4-Hydroxyphenylacetate [cytosol]. 4 hydroxyphenylacetate transport in via proton symport periplasm, encoded by WP_046233360.1.
- Phosphoenolpyruvate [cytosol] + N-Acetyl-D-glucosamine [periplasm] -> N-Acetyl-D-glucosamine 6-phosphate [cytosol] + Pyruvate [cytosol]. N-Acetyl-D-glucosamine transport via PEP:Pyr PTS  (periplasm), encoded by (WP_046230039.1 and WP_046230553.1 and WP_046230554.1) or (WP_046230039.1 and WP_046230553.1 and WP_046233747.1).
- Acetate [periplasm] + H+ [periplasm] <-> Acetate [cytosol] + H+ [cytosol]. Acetate reversible transport via proton symport (periplasm), encoded by WP_082111105.1.
- Acetate [periplasm] + Sodium [periplasm] <-> Acetate [cytosol] + Sodium [cytosol]. Na+/Acetate symport (periplasm), encoded by WP_046233240.1.
- Adenine [periplasm] + H+ [periplasm] <-> Adenine [cytosol] + H+ [cytosol]. Adenine transport via proton symport (reversible) (periplasm), encoded by WP_046231623.1.
- Adenosine [periplasm] + H+ [periplasm] <-> Adenosine [cytosol] + H+ [cytosol]. Adenosine transport in via proton symport (periplasm), no gene assigned.
- ATP [cytosol] + H2O [cytosol] + D-Alanyl-D-alanine [periplasm] -> ADP [cytosol] + D-Alanyl-D-alanine [cytosol] + H+ [cytosol] + Phosphate [cytosol]. D-alanyl-D-alanine (DalaDala) transport via ABC system (periplasm), encoded by (WP_046228724.1 and WP_046228798.1 and WP_046232489.1 and WP_074905051.1 and WP_082110606.1) or (WP_046228724.1 and WP_046228798.1 and WP_046233227.1 and WP_074905051.1 and WP_082110606.1) or (WP_046228724.1 and WP_046232486.1 and WP_046232489.1 and WP_074905051.1 and WP_082110606.1) or (WP_046228798.1 and WP_046232489.1 and WP_046233552.1 and WP_074905051.1 and WP_082110606.1) or (WP_046229454.1 and WP_046229820.1 and WP_046233551.1 and WP_046234666.1 and WP_082110647.1) or (WP_046229820.1 and WP_046233193.1 and WP_046233551.1 and WP_046234666.1 and WP_082110647.1).
- ATP [cytosol] + H2O [cytosol] + D-Allose [periplasm] -> ADP [cytosol] + D-Allose [cytosol] + H+ [cytosol] + Phosphate [cytosol]. D-allose transport via ABC system (periplasm), encoded by WP_046232241.1 and WP_046232242.1 and WP_046232243.1.
- L-Arabinose [cytosol] + H+ [periplasm] -> H+ [cytosol] + L-Arabinose [periplasm]. L-arabinose transport via proton antiport (periplasm), encoded by WP_046233900.1.
- Phosphoenolpyruvate [cytosol] + L-Ascorbate [periplasm] -> L-ascorbate-6-phosphate [cytosol] + Pyruvate [cytosol]. L-ascorbate transport via PEP:Pyr PTS (periplasm), no gene assigned.
- L-Aspartate [periplasm] + 2 H+ [periplasm] -> L-Aspartate [cytosol] + 2 H+ [cytosol]. Aspartate transport via proton symport (2 H) (periplasm), encoded by WP_046229584.1 or WP_082111105.1.
- L-Aspartate [periplasm] + H+ [periplasm] -> L-Aspartate [cytosol] + H+ [cytosol]. L-aspartate transport in via proton symport (periplasm), encoded by WP_046232698.1 or WP_046232893.1 or WP_046234848.1.
- H+ [periplasm] + Butanol [periplasm] <-> H+ [cytosol] + Butanol [cytosol]. Butanol transport via proton symport (periplasm), no gene assigned.
- ATP [cytosol] + H2O [cytosol] + Butanesulfonate [periplasm] -> ADP [cytosol] + Butanesulfonate [cytosol] + H+ [cytosol] + Phosphate [cytosol]. Butanesulfonate transport via ABC system (periplasm), encoded by (WP_046231033.1 and WP_046234505.1 and WP_082111084.1) or (WP_046232715.1 and WP_046232717.1 and WP_052737143.1) or (WP_046234033.1 and WP_046234224.1 and WP_046234505.1) or (WP_046234224.1 and WP_046234464.1 and WP_046234505.1) or (WP_046234224.1 and WP_046234464.1 and WP_082110932.1) or (WP_046234224.1 and WP_046234464.1 and WP_082111049.1).
- H+ [periplasm] + Benzaldehyde [periplasm] -> H+ [cytosol] + Benzaldehyde [cytosol]. Benzaldehyde transport in via proton symport (periplasm), no gene assigned.
- H+ [periplasm] + Benzoate [periplasm] -> H+ [cytosol] + Benzoate [cytosol]. Benzoate transport in via proton symport (periplasm), encoded by WP_046230637.1 or WP_082111105.1.
- ATP [cytosol] + H2O [cytosol] + Cys-Gly [periplasm] -> ADP [cytosol] + Cys-Gly [cytosol] + H+ [cytosol] + Phosphate [cytosol]. L-Cysteinylglycine (Cys-Gly) transport via ABC system (periplasm), encoded by (WP_046228724.1 and WP_046228798.1 and WP_046232489.1 and WP_074905051.1 and WP_082110606.1) or (WP_046228724.1 and WP_046228798.1 and WP_046233227.1 and WP_074905051.1 and WP_082110606.1) or (WP_046228724.1 and WP_046232486.1 and WP_046232489.1 and WP_074905051.1 and WP_082110606.1) or (WP_046228798.1 and WP_046232489.1 and WP_046233552.1 and WP_074905051.1 and WP_082110606.1).
- CO2 [periplasm] <-> CO2 [cytosol]. CO2 transporter via diffusion (periplasm), spontaneous (no gene).
- Cytidine [periplasm] + H+ [periplasm] <-> Cytidine [cytosol] + H+ [cytosol]. Cytidine transport in via proton symport (periplasm), no gene assigned.
- H+ [periplasm] + D Arabinose [cytosol] -> H+ [cytosol] + D Arabinose [periplasm]. D-arabinose transport via proton antiport (periplasm), encoded by WP_046231006.1 or WP_046233900.1.
- ATP [cytosol] + H2O [cytosol] + Ethanesulfonate [periplasm] -> ADP [cytosol] + Ethanesulfonate [cytosol] + H+ [cytosol] + Phosphate [cytosol]. Ethanesulfonate transport via ABC system (periplasm), encoded by (WP_046231034.1 and WP_046234464.1 and WP_082111084.1) or (WP_046232715.1 and WP_046232717.1 and WP_052737143.1) or (WP_046234033.1 and WP_046234224.1 and WP_046234505.1) or (WP_046234224.1 and WP_046234464.1 and WP_046234505.1) or (WP_046234224.1 and WP_046234464.1 and WP_082110932.1) or (WP_046234224.1 and WP_046234464.1 and WP_082111049.1).
- Ethanol [periplasm] <-> Ethanol [cytosol]. Ethanol reversible transport via diffusion (periplasm), spontaneous (no gene).
- ATP [cytosol] + CoA [cytosol] + H+ [periplasm] + 3-Methylbutanoic acid [periplasm] -> AMP [cytosol] + H+ [cytosol] + Diphosphate [cytosol] + Isovaleryl-CoA [cytosol]. Fatty-acid--CoA ligase (isovalerate transport via vectoral Co-A coupling), no gene assigned.
- GTP [cytosol] + H2O [cytosol] + Fe2+ [periplasm] -> Fe2+ [cytosol] + GDP [cytosol] + H+ [cytosol] + Phosphate [cytosol]. Iron (II) transport via ABC system (GTP) (periplasm), encoded by WP_046230694.1.
- GTP [cytosol] + H2O [cytosol] + Fe3+ [periplasm] -> Fe3+ [cytosol] + GDP [cytosol] + H+ [cytosol] + Phosphate [cytosol]. Iron (III) transport via ABC system (GTP) (periplasm), encoded by WP_046230694.1.
- Phosphoenolpyruvate [cytosol] + D-Fructose [periplasm] -> D-Fructose 1-phosphate [cytosol] + Pyruvate [cytosol]. D-fructose transport via PEP:Pyr PTS (periplasm), encoded by (WP_046230039.1 and WP_046233748.1 and WP_046233750.1) or (WP_046230039.1 and WP_046230554.1 and WP_046233748.1 and WP_046233750.1) or (WP_046230039.1 and WP_046233747.1 and WP_046233748.1 and WP_046233750.1).
- Fumarate [periplasm] + 2 H+ [periplasm] -> Fumarate [cytosol] + 2 H+ [cytosol]. Fumarate transport via proton symport (2 H) (periplasm), encoded by WP_046229584.1 or WP_082111105.1.
- ATP [cytosol] + H2O [cytosol] + Glycerophosphoglycerol [periplasm] -> ADP [cytosol] + Glycerophosphoglycerol [cytosol] + H+ [cytosol] + Phosphate [cytosol]. Sn-glycerol-3-phosphoglycerol transport via ABC system (periplasm), no gene assigned.
- ATP [cytosol] + H2O [cytosol] + D-Galactose [periplasm] -> ADP [cytosol] + D-Galactose [cytosol] + H+ [cytosol] + Phosphate [cytosol]. D-galactose transport via ABC system (periplasm) (EC 3.6.3.17), encoded by (WP_046230878.1 and WP_046233537.1 and WP_046233539.1 and WP_046233540.1) or (WP_046233537.1 and WP_046233538.1 and WP_046233539.1 and WP_046233540.1).
- D-Gluconate [periplasm] + H+ [periplasm] <-> D-Gluconate [cytosol] + H+ [cytosol]. D-gluconate transport via proton symport, reversible (periplasm), encoded by WP_082110898.1.
- ATP [cytosol] + H2O [cytosol] + L-Glutamine [periplasm] -> ADP [cytosol] + L-Glutamine [cytosol] + H+ [cytosol] + Phosphate [cytosol]. L-glutamine transport via ABC system (periplasm) (EC 3.6.3.21), encoded by WP_046233028.1 and WP_046233100.1 and WP_046234171.1.
- L-Glutamate [periplasm] + H+ [periplasm] <-> L-Glutamate [cytosol] + H+ [cytosol]. L-glutamate transport via proton symport, reversible (periplasm), encoded by WP_046232698.1 or WP_046232893.1 or WP_046234848.1.
- Glycolate [periplasm] + H+ [periplasm] <-> Glycolate [cytosol] + H+ [cytosol]. Glycolate transport via proton symport, reversible (periplasm), no gene assigned.
- Glycolate [periplasm] + Sodium [periplasm] -> Glycolate [cytosol] + Sodium [cytosol]. Glycolate transport via sodium symport (periplasm), encoded by WP_046233240.1.
- Glycerol [cytosol] <-> Glycerol [periplasm]. Glycerol transport via channel (periplasm), spontaneous (no gene).
- Guanosine [periplasm] + H+ [periplasm] -> Guanosine [cytosol] + H+ [cytosol]. Guanosine transport in via proton symport (periplasm), no gene assigned.
- H2O [periplasm] <-> H2O [cytosol]. H2O transport via diffusion (periplasm), encoded by WP_046232703.1 (can also be spontaneous).
- H2 [periplasm] <-> H2 [cytosol]. Hydrogen transport diffusion (periplasm), spontaneous (no gene).
- ATP [cytosol] + H2O [cytosol] + Isethionic acid [periplasm] -> ADP [cytosol] + H+ [cytosol] + Isethionic acid [cytosol] + Phosphate [cytosol]. Isethionate transport via ABC system (periplasm), encoded by (WP_046231033.1 and WP_046234505.1 and WP_082111084.1) or (WP_046231034.1 and WP_046234464.1 and WP_082111084.1) or (WP_046232715.1 and WP_046232717.1 and WP_052737143.1) or (WP_046234033.1 and WP_046234224.1 and WP_046234505.1) or (WP_046234224.1 and WP_046234464.1 and WP_046234505.1) or (WP_046234224.1 and WP_046234464.1 and WP_082110932.1) or (WP_046234224.1 and WP_046234464.1 and WP_082111049.1).
- L-alanine-L-glutamate [periplasm] + H+ [periplasm] -> L-alanine-L-glutamate [cytosol] + H+ [cytosol]. L-alanyl-L-glutamate transport in via proton symport (periplasm), no gene assigned.
- Lactose [cytosol] + H+ [periplasm] -> H+ [cytosol] + Lactose [periplasm]. Lactose transport via proton aniport (periplasm), encoded by WP_046233900.1.
- ATP [cytosol] + H2O [cytosol] + L-Cysteate [periplasm] -> ADP [cytosol] + H+ [cytosol] + Phosphate [cytosol] + L-Cysteate [cytosol]. L-cysteate transport via ABC system (periplasm), encoded by WP_046232715.1 and WP_046232717.1 and WP_052737143.1.
- L-Lysine [cytosol] + H+ [periplasm] -> H+ [cytosol] + L-Lysine [periplasm]. L-lysine transport out via proton antiport (cytoplasm to periplasm), encoded by WP_046232286.1.
- 2 H+ [periplasm] + L-Malate [periplasm] -> 2 H+ [cytosol] + L-Malate [cytosol]. Malate transport via proton symport (2 H) (periplasm), encoded by WP_046229584.1 or WP_082111105.1.
- Melibiose [cytosol] + H+ [periplasm] -> H+ [cytosol] + Melibiose [periplasm]. Melibiose transport in via antiport (periplasm), encoded by WP_046233900.1.
- Methanol [periplasm] <-> Methanol [cytosol]. Methanol reversible transport via diffusion (periplasm), spontaneous (no gene).
- H+ [periplasm] + S-Methyl-L-methionine [periplasm] -> H+ [cytosol] + S-Methyl-L-methionine [cytosol]. S-methylmethionine permease (periplasm), encoded by WP_046232669.1.
- ATP [cytosol] + H2O [cytosol] + Methanesulfonate [periplasm] -> ADP [cytosol] + H+ [cytosol] + Methanesulfonate [cytosol] + Phosphate [cytosol]. Methanesulfonate transport via ABC system (periplasm), encoded by (WP_046231034.1 and WP_046234464.1 and WP_082111084.1) or (WP_046232715.1 and WP_046232717.1 and WP_052737143.1) or (WP_046234033.1 and WP_046234224.1 and WP_046234505.1) or (WP_046234224.1 and WP_046234464.1 and WP_046234505.1) or (WP_046234224.1 and WP_046234464.1 and WP_082110932.1) or (WP_046234224.1 and WP_046234464.1 and WP_082111049.1).
- 2 H+ [periplasm] + Oxaloacetate [periplasm] -> 2 H+ [cytosol] + Oxaloacetate [cytosol]. Oxaloacetate transport via proton symport 2 H  periplasm, encoded by WP_046229584.1 or WP_082111105.1.
- 2 H+ [periplasm] + Orotate [periplasm] -> 2 H+ [cytosol] + Orotate [cytosol]. Orotate transport via proton symport (2 H) (periplasm), encoded by WP_046229584.1 or WP_082111105.1.
- Formate [cytosol] + Oxalate [periplasm] <-> Oxalate [cytosol] + Formate [periplasm]. Oxalate:Formate antiporter (periplasm), no gene assigned.
- ATP [cytosol] + H2O [cytosol] + 1,2-ditetradec-7-enoyl-sn-glycerol 3-phosphate [cytosol] -> ADP [cytosol] + H+ [cytosol] + Phosphate [cytosol] + 1,2-ditetradec-7-enoyl-sn-glycerol 3-phosphate [periplasm]. Phosphatidate transport via ABC system (n-C14:1, periplasm), encoded by WP_046229806.1 or WP_046233959.1 or WP_082110805.1.
- ATP [cytosol] + H2O [cytosol] + 1,2-dihexadec-9-enoyl-sn-glycerol 3-phosphate [cytosol] -> ADP [cytosol] + H+ [cytosol] + Phosphate [cytosol] + 1,2-dihexadec-9-enoyl-sn-glycerol 3-phosphate [periplasm]. Phosphatidate transport via ABC system (n-C16:1, periplasm), encoded by WP_046229806.1 or WP_046233959.1 or WP_082110805.1.
- ATP [cytosol] + H2O [cytosol] + 1,2-dioctadec-11-enoyl-sn-glycerol 3-phosphate [cytosol] -> ADP [cytosol] + H+ [cytosol] + Phosphate [cytosol] + 1,2-dioctadec-11-enoyl-sn-glycerol 3-phosphate [periplasm]. Phosphatidate transport via ABC system (n-C18:1, periplasm), encoded by WP_046229806.1 or WP_046233959.1 or WP_082110805.1.
- ATP [cytosol] + H2O [cytosol] + Phosphatidylethanolamine (didodecanoyl, n-C12:0) [cytosol] -> ADP [cytosol] + H+ [cytosol] + Phosphate [cytosol] + Phosphatidylethanolamine (didodecanoyl, n-C12:0) [periplasm]. Phosphatidylethanolamine transport via ABC system (n-C12:0, periplasm), encoded by WP_046229806.1 or WP_046233451.1 or WP_046233959.1 or WP_082110805.1.
- ATP [cytosol] + H2O [cytosol] + Phosphatidylethanolamine (ditetradecanoyl, n-C14:0) [cytosol] -> ADP [cytosol] + H+ [cytosol] + Phosphate [cytosol] + Phosphatidylethanolamine (ditetradecanoyl, n-C14:0) [periplasm]. Phosphatidylethanolamine transport via ABC system (n-C14:0, periplasm), encoded by WP_046229806.1 or WP_046233959.1 or WP_082110805.1.
- ATP [cytosol] + H2O [cytosol] + Phosphatidylethanolamine (dihexadecanoyl, n-C16:0) [cytosol] -> ADP [cytosol] + H+ [cytosol] + Phosphate [cytosol] + Phosphatidylethanolamine (dihexadecanoyl, n-C16:0) [periplasm]. Phosphatidylethanolamine transport via ABC system (n-C16:0, periplasm), encoded by WP_046229806.1 or WP_046233451.1 or WP_046233959.1 or WP_082110805.1.
- ATP [cytosol] + H2O [cytosol] + Phosphatidylethanolamine (dioctadecanoyl, n-C18:0) [cytosol] -> ADP [cytosol] + H+ [cytosol] + Phosphate [cytosol] + Phosphatidylethanolamine (dioctadecanoyl, n-C18:0) [periplasm]. Phosphatidylethanolamine transport via ABC system (n-C18:0, periplasm), encoded by WP_046229806.1 or WP_046233451.1 or WP_046233959.1 or WP_082110805.1.
- ATP [cytosol] + H2O [cytosol] + Phosphatidylethanolamine (dioctadec-11-enoyl, n-C18:1) [cytosol] -> ADP [cytosol] + H+ [cytosol] + Phosphate [cytosol] + Phosphatidylethanolamine (dioctadec-11-enoyl, n-C18:1) [periplasm]. Phosphatidylethanolamine transport via ABC system (n-C18:1, periplasm), encoded by WP_046229806.1 or WP_046233451.1 or WP_046233959.1 or WP_082110805.1.
- ATP [cytosol] + H2O [cytosol] + Phosphatidylglycerol (ditetradecanoyl, n-C14:0) [cytosol] -> ADP [cytosol] + H+ [cytosol] + Phosphate [cytosol] + Phosphatidylglycerol (ditetradecanoyl, n-C14:0) [periplasm]. Phosphatidylglycerol transport via ABC system (n-C14:0, periplasm), encoded by WP_046229806.1 or WP_046233959.1 or WP_082110805.1.
- ATP [cytosol] + H2O [cytosol] + Phosphatidylglycerol (dihexadec-9-enoyl, n-C16:1) [cytosol] -> ADP [cytosol] + H+ [cytosol] + Phosphate [cytosol] + Phosphatidylglycerol (dihexadec-9-enoyl, n-C16:1) [periplasm]. Phosphatidylglycerol transport via ABC system (n-C16:1, periplasm), encoded by WP_046229806.1 or WP_046233959.1 or WP_082110805.1.
- ATP [cytosol] + H2O [cytosol] + Phosphatidylglycerol (dioctadec-11-enoyl, n-C18:1) [cytosol] -> ADP [cytosol] + H+ [cytosol] + Phosphate [cytosol] + Phosphatidylglycerol (dioctadec-11-enoyl, n-C18:1) [periplasm]. Phosphatidylglycerol transport via ABC system (n-C18:1, periplasm), encoded by WP_046229806.1 or WP_046233959.1 or WP_082110805.1.
- ATP [cytosol] + H2O [cytosol] + Phosphatidylglycerophosphate (didodecanoyl, n-C12:0) [cytosol] -> ADP [cytosol] + H+ [cytosol] + Phosphate [cytosol] + Phosphatidylglycerophosphate (didodecanoyl, n-C12:0) [periplasm]. Phosphatidylglycerophosphate transport via ABC system (n-C12:0, periplasm), encoded by WP_046229806.1 or WP_046233451.1 or WP_046233959.1 or WP_082110805.1.
- ATP [cytosol] + H2O [cytosol] + Phosphatidylglycerophosphate (dihexadecanoyl, n-C16:0) [cytosol] -> ADP [cytosol] + H+ [cytosol] + Phosphate [cytosol] + Phosphatidylglycerophosphate (dihexadecanoyl, n-C16:0) [periplasm]. Phosphatidylglycerophosphate transport via ABC system (n-C16:0, periplasm), encoded by WP_046229806.1 or WP_046233451.1 or WP_046233959.1 or WP_082110805.1.
- ATP [cytosol] + H2O [cytosol] + Phosphatidylglycerophosphate (dihexadec-9-enoyl, n-C16:1) [cytosol] -> ADP [cytosol] + H+ [cytosol] + Phosphate [cytosol] + Phosphatidylglycerophosphate (dihexadec-9-enoyl, n-C16:1) [periplasm]. Phosphatidylglycerophosphate transport via ABC system (n-C16:1, periplasm), encoded by WP_046229806.1 or WP_046233451.1 or WP_046233959.1 or WP_082110805.1.
- ATP [cytosol] + H2O [cytosol] + Phosphatidylglycerophosphate (dioctadec-11-enoyl, n-C18:1) [cytosol] -> ADP [cytosol] + H+ [cytosol] + Phosphate [cytosol] + Phosphatidylglycerophosphate (dioctadec-11-enoyl, n-C18:1) [periplasm]. Phosphatidylglycerophosphate transport via ABC system (n-C18:1, periplasm), encoded by WP_046229806.1 or WP_046233451.1 or WP_046233959.1 or WP_082110805.1.
- Sodium [periplasm] + Propionate (n-C3:0) [periplasm] -> Sodium [cytosol] + Propionate (n-C3:0) [cytosol]. Na+/Propionate symporter (periplasm), no gene assigned.
- ATP [cytosol] + H2O [cytosol] + L-Prolinylglycine [periplasm] -> ADP [cytosol] + H+ [cytosol] + Phosphate [cytosol] + L-Prolinylglycine [cytosol]. L-Prolinylglycine (Pro-Gly) transport via ABC system (periplasm), encoded by (WP_046228724.1 and WP_046228798.1 and WP_046232489.1 and WP_074905051.1 and WP_082110606.1) or (WP_046228724.1 and WP_046228798.1 and WP_046233227.1 and WP_074905051.1 and WP_082110606.1) or (WP_046228724.1 and WP_046232486.1 and WP_046232489.1 and WP_074905051.1 and WP_082110606.1) or (WP_046228798.1 and WP_046232489.1 and WP_046233552.1 and WP_074905051.1 and WP_082110606.1).
- ATP [cytosol] + H2O [cytosol] + Putrescine [periplasm] -> ADP [cytosol] + H+ [cytosol] + Phosphate [cytosol] + Putrescine [cytosol]. Putrescine transport via ABC system (periplasm) (EC 3.6.3.31), encoded by WP_046234064.1.
- ATP [cytosol] + H2O [cytosol] + D-Ribose [periplasm] -> ADP [cytosol] + H+ [cytosol] + Phosphate [cytosol] + D-Ribose [cytosol]. D-ribose transport via ABC system (periplasm) (EC 3.6.3.17), encoded by WP_046232028.1 or (WP_046232241.1 and WP_046232242.1 and WP_046232243.1) or (WP_046233537.1 and WP_046233538.1 and WP_046233539.1) or (WP_046230878.1 and WP_046233537.1 and WP_046233539.1 and WP_046233540.1) or (WP_046232028.1 and WP_046233842.1 and WP_046233876.1 and WP_082110618.1) or (WP_046232994.1 and WP_046233844.1 and WP_082110706.1 and WP_082110707.1) or (WP_046233537.1 and WP_046233538.1 and WP_046233539.1 and WP_046233540.1).
- ATP [cytosol] + H2O [cytosol] + Sulfite [periplasm] -> ADP [cytosol] + H+ [cytosol] + Phosphate [cytosol] + Sulfite [cytosol]. Sulfite transport via ABC system (periplasm), encoded by WP_046228638.1 and WP_046228639.1 and WP_046228640.1 and WP_046229781.1.
- 2 H+ [periplasm] + Succinate [periplasm] -> 2 H+ [cytosol] + Succinate [cytosol]. Succinate transport via proton symport (2 H) (periplasm), encoded by WP_046229584.1 or WP_082111105.1.
- ATP [cytosol] + H2O [cytosol] + Sulfoacetate [periplasm] -> ADP [cytosol] + H+ [cytosol] + Phosphate [cytosol] + Sulfoacetate [cytosol]. Sulfoacetate transport via ABC system (periplasm), encoded by (WP_046232715.1 and WP_046232717.1 and WP_052737143.1) or (WP_046234033.1 and WP_046234224.1 and WP_046234505.1) or (WP_046234224.1 and WP_046234464.1 and WP_046234505.1) or (WP_046234224.1 and WP_046234464.1 and WP_082110932.1) or (WP_046234224.1 and WP_046234464.1 and WP_082111049.1).
- ATP [cytosol] + H2O [cytosol] + Taurine [periplasm] -> ADP [cytosol] + H+ [cytosol] + Phosphate [cytosol] + Taurine [cytosol]. Taurine transport via ABC system (periplasm) (EC 3.6.3.36), encoded by (WP_046231033.1 and WP_046234505.1 and WP_082111084.1) or (WP_046231034.1 and WP_046234464.1 and WP_082111084.1) or (WP_046232715.1 and WP_046232717.1 and WP_052737143.1).
- H+ [periplasm] + L-Tyrosine [periplasm] <-> H+ [cytosol] + L-Tyrosine [cytosol]. L-tyrosine reversible transport via proton symport (periplasm), encoded by WP_046229528.1.
- H+ [periplasm] + 4-Hydroxybenzoate [periplasm] <-> 4-Hydroxybenzoate [cytosol] + H+ [cytosol]. UHBZ1t LPAREN pp RPAREN, encoded by WP_046230637.1.
- H+ [periplasm] + Uracil [periplasm] -> H+ [cytosol] + Uracil [cytosol]. Uracil transport in via proton symport (periplasm), encoded by WP_046232410.1.
- ATP [cytosol] + H2O [cytosol] + Chromate [periplasm] -> ADP [cytosol] + H+ [cytosol] + Phosphate [cytosol] + Chromate [cytosol]. Chromate transport via ABC system (periplasm), encoded by WP_046228638.1 and WP_046228639.1 and WP_046228640.1 and WP_046229781.1.
- H+ [periplasm] + Chromate [cytosol] -> H+ [cytosol] + Chromate [periplasm]. Chromate transport out via proton antiport (cytoplasm to periplasm), encoded by WP_046229619.1 and WP_046229620.1.
- ATP [cytosol] + L-Cysteine [cytosol] + H2O [cytosol] -> ADP [cytosol] + H+ [cytosol] + Phosphate [cytosol] + L-Cysteine [periplasm]. L-cysteine export via ABC system (cytoplasm to periplasm) (EC 3.6.3.21), encoded by WP_046230957.1 and WP_046231123.1.
- ATP [cytosol] + H2O [cytosol] + L-Cysteine [periplasm] -> ADP [cytosol] + L-Cysteine [cytosol] + H+ [cytosol] + Phosphate [cytosol]. L-cysteine uptake via ABC system (periplasm) (EC 3.6.3.21), encoded by WP_046229747.1 and WP_046229748.1 and WP_046233002.1.
- L-Cysteine [cytosol] -> L-Cysteine [periplasm]. L-cysteine export via facilitated transport, encoded by WP_046233186.1.
- ATP [cytosol] + Reduced glutathione [cytosol] + H2O [cytosol] -> ADP [cytosol] + H+ [cytosol] + Phosphate [cytosol] + Reduced glutathione [periplasm]. Glutathione export via ABC system (cytoplasm to periplasm), encoded by WP_046231223.1 or (WP_046230957.1 and WP_046231123.1).
- ATP [cytosol] + H2O [cytosol] + Reduced glutathione [periplasm] -> ADP [cytosol] + Reduced glutathione [cytosol] + H+ [cytosol] + Phosphate [cytosol]. Reduced glutathione via ABC system (periplasm), encoded by WP_046228798.1 and WP_046233967.1 and WP_052736736.1 and WP_082110606.1.
- H+ [cytosol] + Indole [cytosol] -> H+ [periplasm] + Indole [periplasm]. Indole transport via proton symport, irreversible (periplasm), encoded by WP_046229756.1.
- H+ [periplasm] + Indole [periplasm] <-> H+ [cytosol] + Indole [cytosol]. Indole transport via proton symport, reversible (periplasm), no gene assigned.